# RNA biosynthesis > transcriptional regulation > NF-Y transcription factor complex > component NF-YA

Organism: Secale cereale
Source: MapMan bin assignment (PLAZA 5.0)

Genes assigned to this bin (12):
GWHGASIY024106, GWHGASIY018228, GWHGASIY040189, GWHGASIY024385, GWHGASIY024381, GWHGASIY028088, GWHGASIY037700, GWHGASIY033534, GWHGASIY028080, GWHGASIY028256, GWHGASIY007374, GWHGASIY024380

Identifier: 15.5.49.1
Parent bin: RNA biosynthesis > transcriptional regulation > NF-Y transcription factor complex
